Molybdopterin biosynthesis in Falsibacillus pallidus

Class: Cofactor biosynthesis. Proteins placed by automatic annotation (unreviewed entries).

Member: molybdopterin molybdotransferase (EC 2.10.1.1). Genes: DFR59_10827 (A0A370GCF9)
  adenylyl-molybdopterin + molybdate = Mo-molybdopterin + AMP + H(+) [RHEA:35047]
Member: GTP 3',8-cyclase (EC 4.1.99.22). Genes: moaA (DFR59_104254, A0A370GJ07)
  GTP + AH2 + S-adenosyl-L-methionine = (8S)-3',8-cyclo-7,8-dihydroguanosine 5'-triphosphate + 5'-deoxyadenosine + L-methionine + A + H(+) [RHEA:49576]
Member: cyclic pyranopterin monophosphate synthase (EC 4.6.1.17). Genes: moaC (DFR59_12014, A0A370G4G1)
  (8S)-3',8-cyclo-7,8-dihydroguanosine 5'-triphosphate = cyclic pyranopterin phosphate + diphosphate [RHEA:49580]
Other members. Genes: DFR59_106121 (A0A370GDU7), DFR59_103343 (A0A370GKH4)
